EMBL GEMs Streptomyces griseofuscus NRRL B 5429: Glycerophospholipid metabolism
Organism: Streptomyces griseofuscus NRRL B 5429
107 reactions and 23 genes.
The model file names no subsystems; reactions are grouped by the subsystem or pathway that their identifiers have in BiGG, VMH, KEGG or MetaCyc, so a group may be only a fragment of its pathway.

1. 2-acyl-glycerophospho-ethanolamine acyltransferase (n-C12:0) (2AGPEAT120)
   2-Acyl-sn-glycero-3-phosphoethanolamine (n-C12:0) + ATP + Dodecanoate (n-C12:0) => AMP + Phosphatidylethanolamine (didodecanoyl, n-C12:0) + Diphosphate  (cytosol)
   Genes: HEP81_RS02310

2. 2-acyl-glycerophospho-ethanolamine acyltransferase (n-C14:0) (2AGPEAT140)
   2-Acyl-sn-glycero-3-phosphoethanolamine (n-C14:0) + ATP + Tetradecanoate (n-C14:0) => AMP + Phosphatidylethanolamine (ditetradecanoyl, n-C14:0) + Diphosphate  (cytosol)
   Genes: HEP81_RS02310

3. 2-acyl-glycerophospho-ethanolamine acyltransferase (n-C14:1) (2AGPEAT141)
   2-Acyl-sn-glycero-3-phosphoethanolamine (n-C14:1) + ATP + Tetradecenoate (n-C14:1) => AMP + Phosphatidylethanolamine (ditetradec-7-enoyl, n-C14:1) + Diphosphate  (cytosol)
   Genes: HEP81_RS02310

4. 2-acyl-glycerophospho-ethanolamine acyltransferase (n-C16:1) (2AGPEAT161)
   2-Acyl-sn-glycero-3-phosphoethanolamine (n-C16:1) + ATP + Hexadecenoate (n-C16:1) => AMP + Phosphatidylethanolamine (dihexadec-9enoyl, n-C16:1) + Diphosphate  (cytosol)
   Genes: HEP81_RS02310

5. Acyl-(acyl carrier protein):phosphate acyltransferase (C18:1) (ACPPAT181)
   H+ + Cis-octadec-11-enoyl-[acyl-carrier protein] (n-C18:1) + Phosphate => Acyl carrier protein + Octadecanoyl-phosphate (n-C18:1)  (cytosol)

6. Acylphosphatase (C18:1) (APH181)
   H2O + Octadecanoyl-phosphate (n-C18:1) => 2 H+ + Octadecenoate (n-C18:1) + Phosphate  (cytosol)
   Genes: HEP81_RS12145

7. 2-acyl-glycerophospho-ethanolamine acyltransferase (n-C18:1) (2AGPEAT181)
   2-Acyl-sn-glycero-3-phosphoethanolamine (n-C18:1) + ATP + Octadecenoate (n-C18:1) => AMP + Phosphatidylethanolamine (dioctadec-11-enoyl, n-C18:1) + Diphosphate  (cytosol)
   Genes: HEP81_RS02310

8. Aldose reductase (acetol) (ALR4x)
   Acetol + H+ + Nicotinamide adenine dinucleotide - reduced => (R)-Propane-1,2-diol + Nicotinamide adenine dinucleotide  (cytosol)

9. Glycerophosphodiester phosphodiesterase (Glycerophosphocholine) (GPDDA1), EC 3.1.4.46
   Sn-Glycero-3-phosphocholine + H2O => Choline + Glycerol 3-phosphate + H+  (cytosol)
   Genes: HEP81_RS11825 or HEP81_RS28935

10. Glycerol-3-phosphate acyltransferase (C16:0) (G3PAT160), EC 2.3.1.15
   Glycerol 3-phosphate + Palmitoyl-ACP (n-C16:0ACP) => 1-hexadecanoyl-sn-glycerol 3-phosphate + Acyl carrier protein  (cytosol)

11. 1-hexadecanoyl-sn-glycerol 3-phosphate O-acyltransferase (n-C16:0) (AGPAT160), EC 2.3.1.51
   1-hexadecanoyl-sn-glycerol 3-phosphate + Palmitoyl-ACP (n-C16:0ACP) => Acyl carrier protein + 1,2-dihexadecanoyl-sn-glycerol 3-phosphate  (cytosol)
   Genes: HEP81_RS32755

12. CDP-diacylglycerol synthetase (n-C16:0) (DASYN160), EC 2.7.7.41
   CTP + H+ + 1,2-dihexadecanoyl-sn-glycerol 3-phosphate => CDP-1,2-dihexadecanoylglycerol + Diphosphate  (cytosol)
   Genes: HEP81_RS11955

13. CDP-Diacylglycerol pyrophostatase (n-C16:0) (CDAPPA160), EC 3.6.1.26
   CDP-1,2-dihexadecanoylglycerol + H2O => CMP + 2 H+ + 1,2-dihexadecanoyl-sn-glycerol 3-phosphate  (cytosol)
   Genes: WP_078967221.1 or HEP81_RS01015

14. Phosphatidate phosphatase (n-C16:0) (PAPA160), EC 3.1.3.4
   H2O + 1,2-dihexadecanoyl-sn-glycerol 3-phosphate => 1,2-Diacyl-sn-glycerol (dihexadecanoyl, n-C16:0) + Phosphate  (cytosol)
   Genes: HEP81_RS25020 or WP_078967203.1

15. Diacylglycerol kinase (n-C16:0) (DAGK160), EC 2.7.1.107
   1,2-Diacyl-sn-glycerol (dihexadecanoyl, n-C16:0) + ATP => ADP + H+ + 1,2-dihexadecanoyl-sn-glycerol 3-phosphate  (cytosol)
   Genes: HEP81_RS12710 or HEP81_RS13800

16. CDPPT160
   CDP-1,2-dihexadecanoylglycerol + Myo-Inositol => CMP + H+ + Phosphatidyl 1D myo inositol  (cytosol)
   Genes: pgsA

17. Phosphatidylglycerol synthase (n-C16:0) (PGSA160), EC 2.7.8.5
   CDP-1,2-dihexadecanoylglycerol + Glycerol 3-phosphate => CMP + H+ + Phosphatidylglycerophosphate (dihexadecanoyl, n-C16:0)  (cytosol)
   Genes: clsA or pgsA

18. Phosphatidylglycerol phosphate phosphatase (n-C16:0) (PGPP160), EC 3.1.3.27
   H2O + Phosphatidylglycerophosphate (dihexadecanoyl, n-C16:0) => Phosphatidylglycerol (dihexadecanoyl, n-C16:0) + Phosphate  (cytosol)
   Genes: WP_078967203.1

19. Phosphatidylserine syntase (n-C16:0) (PSSA160), EC 2.7.8.8
   CDP-1,2-dihexadecanoylglycerol + L-Serine => CMP + H+ + Phosphatidylserine (dihexadecanoyl, n-C16:0)  (cytosol)

20. Phosphatidylserine decarboxylase (n-C16:0) (PSD160), EC 4.1.1.65
   H+ + Phosphatidylserine (dihexadecanoyl, n-C16:0) => CO2 + Phosphatidylethanolamine (dihexadecanoyl, n-C16:0)  (cytosol)

21. Glycerol-3-phosphate acyltransferase (C18:0) (G3PAT180), EC 2.3.1.15
   Glycerol 3-phosphate + Octadecanoyl-ACP (n-C18:0ACP) => 1-octadecanoyl-sn-glycerol 3-phosphate + Acyl carrier protein  (cytosol)

22. 1-octadecanoyl-sn-glycerol 3-phosphate O-acyltransferase (n-C18:0) (AGPAT180), EC 2.3.1.51
   1-octadecanoyl-sn-glycerol 3-phosphate + Octadecanoyl-ACP (n-C18:0ACP) => Acyl carrier protein + 1,2-dioctadecanoyl-sn-glycerol 3-phosphate  (cytosol)

23. CDP-diacylglycerol synthetase (n-C18:0) (DASYN180), EC 2.7.7.41
   CTP + H+ + 1,2-dioctadecanoyl-sn-glycerol 3-phosphate => CDP-1,2-dioctadecanoylglycerol + Diphosphate  (cytosol)

24. CDP-Diacylglycerol pyrophostatase (n-C18:0) (CDAPPA180), EC 3.6.1.26
   CDP-1,2-dioctadecanoylglycerol + H2O => CMP + 2 H+ + 1,2-dioctadecanoyl-sn-glycerol 3-phosphate  (cytosol)
   Genes: WP_078967221.1 or HEP81_RS01015

25. Phosphatidate phosphatase (n-C18:0) (PAPA180)
   H2O + 1,2-dioctadecanoyl-sn-glycerol 3-phosphate => 1,2-Diacyl-sn-glycerol (dioctadecanoyl, n-C18:0) + Phosphate  (cytosol)
   Genes: WP_078967203.1

26. Diacylglycerol kinase (n-C18:0) (DAGK180)
   1,2-Diacyl-sn-glycerol (dioctadecanoyl, n-C18:0) + ATP => ADP + H+ + 1,2-dioctadecanoyl-sn-glycerol 3-phosphate  (cytosol)
   Genes: HEP81_RS13800

27. Phosphatidylglycerol synthase (n-C18:0) (PGSA180), EC 2.7.8.5
   CDP-1,2-dioctadecanoylglycerol + Glycerol 3-phosphate => CMP + H+ + Phosphatidylglycerophosphate (dioctadecanoyl, n-C18:0)  (cytosol)

28. Phosphatidylglycerol phosphate phosphatase (n-C18:0) (PGPP180), EC 3.1.3.27
   H2O + Phosphatidylglycerophosphate (dioctadecanoyl, n-C18:0) => Phosphatidylglycerol (dioctadecanoyl, n-C18:0) + Phosphate  (cytosol)
   Genes: WP_078967203.1

29. Phosphatidylserine syntase (n-C18:0) (PSSA180), EC 2.7.8.8
   CDP-1,2-dioctadecanoylglycerol + L-Serine => CMP + H+ + Phosphatidylserine (dioctadecanoyl, n-C18:0)  (cytosol)

30. Phosphatidylserine decarboxylase (n-C18:0) (PSD180), EC 4.1.1.65
   H+ + Phosphatidylserine (dioctadecanoyl, n-C18:0) => CO2 + Phosphatidylethanolamine (dioctadecanoyl, n-C18:0)  (cytosol)

31. Glycerol-3-phosphate dehydrogenase (NAD) (G3PD1), EC 1.1.1.94
   Glycerol 3-phosphate + Nicotinamide adenine dinucleotide <=> Dihydroxyacetone phosphate + H+ + Nicotinamide adenine dinucleotide - reduced  (cytosol)
   Genes: HEP81_RS36340 or HEP81_RS12260 or HEP81_RS15815 or HEP81_RS05030

32. Phosphatidylglycerol synthase (n-C12:0) (PGSA120), EC 2.7.8.5
   CDP-1,2-didodecanoylglycerol + Glycerol 3-phosphate => CMP + H+ + Phosphatidylglycerophosphate (didodecanoyl, n-C12:0)  (cytosol)

33. Phosphatidylglycerol phosphate phosphatase (n-C14:0) (PGPP120), EC 3.1.3.27
   H2O + Phosphatidylglycerophosphate (didodecanoyl, n-C12:0) => Phosphatidylglycerol (didodecanoyl, n-C12:0) + Phosphate  (cytosol)
   Genes: WP_078967203.1

34. Phosphatidylglycerol synthase (n-C14:0) (PGSA140)
   CDP-1,2-ditetradecanoylglycerol + Glycerol 3-phosphate => CMP + H+ + Phosphatidylglycerophosphate (ditetradecanoyl, n-C14:0)  (cytosol)

35. Phosphatidylglycerol phosphate phosphatase (n-C14:0) (PGPP140)
   H2O + Phosphatidylglycerophosphate (ditetradecanoyl, n-C14:0) => Phosphatidylglycerol (ditetradecanoyl, n-C14:0) + Phosphate  (cytosol)
   Genes: WP_078967203.1

36. Phosphatidylglycerol synthase (n-C14:1) (PGSA141)
   CDP-1,2-ditetradec-7-enoylglycerol + Glycerol 3-phosphate => CMP + H+ + Phosphatidylglycerophosphate (ditetradec-7-enoyl, n-C14:1)  (cytosol)

37. Phosphatidylglycerol phosphate phosphatase (n-C14:1) (PGPP141)
   H2O + Phosphatidylglycerophosphate (ditetradec-7-enoyl, n-C14:1) => Phosphatidylglycerol (ditetradec-7-enoyl, n-C14:1) + Phosphate  (cytosol)
   Genes: WP_078967203.1

38. Phosphatidylglycerol synthase (n-C16:1) (PGSA161), EC 2.7.8.5
   CDP-1,2-dihexadec-9-enoylglycerol + Glycerol 3-phosphate => CMP + H+ + Phosphatidylglycerophosphate (dihexadec-9-enoyl, n-C16:1)  (cytosol)

39. Phosphatidylglycerol phosphate phosphatase (n-C16:1) (PGPP161), EC 3.1.3.27
   H2O + Phosphatidylglycerophosphate (dihexadec-9-enoyl, n-C16:1) => Phosphatidylglycerol (dihexadec-9-enoyl, n-C16:1) + Phosphate  (cytosol)
   Genes: WP_078967203.1

40. Phosphatidylglycerol synthase (n-C18:1) (PGSA181), EC 2.7.8.5
   CDP-1,2-dioctadec-11-enoylglycerol + Glycerol 3-phosphate => CMP + H+ + Phosphatidylglycerophosphate (dioctadec-11-enoyl, n-C18:1)  (cytosol)

41. Phosphatidylglycerol phosphate phosphatase (n-C18:1) (PGPP181), EC 3.1.3.27
   H2O + Phosphatidylglycerophosphate (dioctadec-11-enoyl, n-C18:1) => Phosphatidylglycerol (dioctadec-11-enoyl, n-C18:1) + Phosphate  (cytosol)
   Genes: WP_078967203.1

42. Glycerophosphodiester phosphodiesterase (Glycerophosphoserine) (GPDDA3), EC 3.1.4.46
   Glycerophosphoserine + H2O => Glycerol 3-phosphate + H+ + L-Serine  (cytosol)
   Genes: HEP81_RS28935

43. Glycerophosphodiester phosphodiesterase (Glycerophosphoglycerol) (GPDDA4), EC 3.1.4.46
   Glycerophosphoglycerol + H2O => Glycerol + Glycerol 3-phosphate + H+  (cytosol)
   Genes: HEP81_RS28935

44. Glycerophosphodiester phosphodiesterase (Glycerophosphoinositol) (GPDDA5), EC 3.1.4.44
   Sn-Glycero-3-phospho-1-inositol + H2O => Glycerol 3-phosphate + H+ + Myo-Inositol  (cytosol)
   Genes: HEP81_RS28935

45. Glycerophosphodiester phosphodiesterase (Glycerophosphoinositol) (GPDDA5pp), EC 3.1.4.44
   Sn-Glycero-3-phospho-1-inositol + H2O => Glycerol 3-phosphate + H+ + Myo-Inositol  (periplasm)

46. Lysophospholipase L2 (2-acylglycerophosphoethanolamine, n-C16:0) (LPLIPAL2E160), EC 3.1.1.5
   2-Acyl-sn-glycero-3-phosphoethanolamine (n-C16:0) + H2O => Sn-Glycero-3-phosphoethanolamine + H+ + Hexadecanoate (n-C16:0)  (cytosol)
   Genes: HEP81_RS05470

47. Glycerophosphodiester phosphodiesterase (Glycerophosphoethanolamine) (GPDDA2), EC 3.1.4.46
   Sn-Glycero-3-phosphoethanolamine + H2O => Ethanolamine + Glycerol 3-phosphate + H+  (cytosol)
   Genes: HEP81_RS31690 or HEP81_RS30935 or HEP81_RS11825 or HEP81_RS28935 or WP_078967097.1

48. 2-acyl-glycerophospho-ethanolamine acyltransferase (n-C16:0) (2AGPEAT160), EC 2.3.1.40
   2-Acyl-sn-glycero-3-phosphoethanolamine (n-C16:0) + ATP + Hexadecanoate (n-C16:0) => AMP + Phosphatidylethanolamine (dihexadecanoyl, n-C16:0) + Diphosphate  (cytosol)
   Genes: HEP81_RS02310

49. Lysophospholipase L2 (2-acylglycerophosphoethanolamine, n-C18:0) (LPLIPAL2E180), EC 3.1.1.5
   2-Acyl-sn-glycero-3-phosphoethanolamine (n-C18:0) + H2O => Sn-Glycero-3-phosphoethanolamine + H+ + Octadecanoate (n-C18:0)  (cytosol)
   Genes: HEP81_RS05470

50. 2-acyl-glycerophospho-ethanolamine acyltransferase (n-C18:0) (2AGPEAT180), EC 2.3.1.40
   2-Acyl-sn-glycero-3-phosphoethanolamine (n-C18:0) + ATP + Octadecanoate (n-C18:0) => AMP + Phosphatidylethanolamine (dioctadecanoyl, n-C18:0) + Diphosphate  (cytosol)
   Genes: HEP81_RS02310

51. Phosphatidylglycerol phosphate phosphatase (periplasm, n-C14:0) (PGPP120pp), EC 3.1.3.27
   H2O + Phosphatidylglycerophosphate (didodecanoyl, n-C12:0) => Phosphatidylglycerol (didodecanoyl, n-C12:0) + Phosphate  (periplasm)
   Genes: WP_078967203.1

52. Cardiolipin synthase (periplasmic, n-C12:0) (CLPNS120pp)
   2 Phosphatidylglycerol (didodecanoyl, n-C12:0) <=> Cardiolipin (tetradodecanoyl, n-C12:0) + Glycerol  (periplasm)
   Genes: WP_078967417.1

53. Cardiolipin hydrolase (periplasm, n-C12:0) (CLPNH120pp)
   Cardiolipin (tetradodecanoyl, n-C12:0) + H2O => H+ + 1,2-didodecanoyl-sn-glycerol 3-phosphate + Phosphatidylglycerol (didodecanoyl, n-C12:0)  (periplasm)

54. Phosphatidate phosphatase (periplasmic, n-C12:0) (PAPA120pp)
   H2O + 1,2-didodecanoyl-sn-glycerol 3-phosphate => 1,2-Diacyl-sn-glycerol (didodecanoyl, n-C12:0) + Phosphate  (periplasm)
   Genes: WP_078967203.1

55. Cardiolipin synthase (periplasmic, n-C14:0) (CLPNS140pp)
   2 Phosphatidylglycerol (ditetradecanoyl, n-C14:0) <=> Cardiolipin (tetratetradecanoyl, n-C14:0) + Glycerol  (periplasm)
   Genes: WP_078967417.1

56. Cardiolipin hydrolase (periplasm, n-C14:0) (CLPNH140pp)
   Cardiolipin (tetratetradecanoyl, n-C14:0) + H2O => H+ + 1,2-ditetradecanoyl-sn-glycerol 3-phosphate + Phosphatidylglycerol (ditetradecanoyl, n-C14:0)  (periplasm)

57. Phosphatidate phosphatase (periplasmic, n-C14:0) (PAPA140pp)
   H2O + 1,2-ditetradecanoyl-sn-glycerol 3-phosphate => 1,2-Diacyl-sn-glycerol (ditetradecanoyl, n-C14:0) + Phosphate  (periplasm)
   Genes: WP_078967203.1

58. Cardiolipin synthase (periplasmic, n-C14:1) (CLPNS141pp)
   2 Phosphatidylglycerol (ditetradec-7-enoyl, n-C14:1) <=> Cardiolipin (tetratetradec-7-enoyl, n-C14:1) + Glycerol  (periplasm)
   Genes: WP_078967417.1

59. Cardiolipin hydrolase (periplasm, n-C14:1) (CLPNH141pp)
   Cardiolipin (tetratetradec-7-enoyl, n-C14:1) + H2O => H+ + 1,2-ditetradec-7-enoyl-sn-glycerol 3-phosphate + Phosphatidylglycerol (ditetradec-7-enoyl, n-C14:1)  (periplasm)

60. Phosphatidate phosphatase (periplasmic, n-C14:1) (PAPA141pp)
   H2O + 1,2-ditetradec-7-enoyl-sn-glycerol 3-phosphate => 1,2-Diacyl-sn-glycerol (ditetradec-7-enoyl, n-C14:1) + Phosphate  (periplasm)
   Genes: WP_078967203.1

61. Cardiolipin synthase (periplasmic, n-C16:0) (CLPNS160pp)
   2 Phosphatidylglycerol (dihexadecanoyl, n-C16:0) <=> Cardiolipin (tetrahexadecanoyl, n-C16:0) + Glycerol  (periplasm)
   Genes: WP_078967417.1

62. Cardiolipin hydrolase (periplasm, n-C16:0) (CLPNH160pp)
   Cardiolipin (tetrahexadecanoyl, n-C16:0) + H2O => H+ + 1,2-dihexadecanoyl-sn-glycerol 3-phosphate + Phosphatidylglycerol (dihexadecanoyl, n-C16:0)  (periplasm)

63. Phosphatidate phosphatase (periplasmic, n-C16:0) (PAPA160pp), EC 3.1.3.4
   H2O + 1,2-dihexadecanoyl-sn-glycerol 3-phosphate => 1,2-Diacyl-sn-glycerol (dihexadecanoyl, n-C16:0) + Phosphate  (periplasm)
   Genes: WP_078967203.1

64. Phospholipase A2 (phosphatidylglycerol, n-C16:0) (periplasm) (PLIPA2G160pp)
   H2O + Phosphatidylglycerol (dihexadecanoyl, n-C16:0) => 1-Acyl-sn-glycero-3-phosphoglycerol (n-C16:0) + H+ + Hexadecanoate (n-C16:0)  (periplasm)

65. Lysophospholipase L1 (2-acylglycerophosphoglycerol, n-C16:0) (periplasm) (LPLIPAL1G160pp)
   1-Acyl-sn-glycero-3-phosphoglycerol (n-C16:0) + H2O => Glycerophosphoglycerol + H+ + Hexadecanoate (n-C16:0)  (periplasm)

66. Cardiolipin synthase (periplasmic, n-C16:1) (CLPNS161pp)
   2 Phosphatidylglycerol (dihexadec-9-enoyl, n-C16:1) <=> Cardiolipin (tetrahexadec-9-enoyl, n-C16:1) + Glycerol  (periplasm)
   Genes: WP_078967417.1

67. Cardiolipin hydrolase (periplasm, n-C16:1) (CLPNH161pp)
   Cardiolipin (tetrahexadec-9-enoyl, n-C16:1) + H2O => H+ + 1,2-dihexadec-9-enoyl-sn-glycerol 3-phosphate + Phosphatidylglycerol (dihexadec-9-enoyl, n-C16:1)  (periplasm)

68. Phosphatidate phosphatase (periplasmic, n-C16:1) (PAPA161pp)
   H2O + 1,2-dihexadec-9-enoyl-sn-glycerol 3-phosphate => 1,2-Diacyl-sn-glycerol (dihexadec-9-enoyl, n-C16:1) + Phosphate  (periplasm)
   Genes: WP_078967203.1

69. Cardiolipin synthase (periplasmic, n-C18:0) (CLPNS180pp)
   2 Phosphatidylglycerol (dioctadecanoyl, n-C18:0) <=> Cardiolipin (tetraoctadecanoyl, n-C18:0) + Glycerol  (periplasm)
   Genes: WP_078967417.1

70. Cardiolipin hydrolase (periplasm, n-C18:0) (CLPNH180pp)
   Cardiolipin (tetraoctadecanoyl, n-C18:0) + H2O => H+ + 1,2-dioctadecanoyl-sn-glycerol 3-phosphate + Phosphatidylglycerol (dioctadecanoyl, n-C18:0)  (periplasm)

71. Phosphatidate phosphatase (periplasmic, n-C18:0) (PAPA180pp)
   H2O + 1,2-dioctadecanoyl-sn-glycerol 3-phosphate => 1,2-Diacyl-sn-glycerol (dioctadecanoyl, n-C18:0) + Phosphate  (periplasm)
   Genes: WP_078967203.1

72. Cardiolipin synthase (periplasmic, n-C18:1) (CLPNS181pp)
   2 Phosphatidylglycerol (dioctadec-11-enoyl, n-C18:1) <=> Cardiolipin (tetraoctadec-11-enoyl, n-C18:1) + Glycerol  (periplasm)
   Genes: WP_078967417.1

73. Cardiolipin hydrolase (periplasm, n-C18:1) (CLPNH181pp)
   Cardiolipin (tetraoctadec-11-enoyl, n-C18:1) + H2O => H+ + 1,2-dioctadec-11-enoyl-sn-glycerol 3-phosphate + Phosphatidylglycerol (dioctadec-11-enoyl, n-C18:1)  (periplasm)

74. Phosphatidate phosphatase (periplasmic, n-C18:1) (PAPA181pp)
   H2O + 1,2-dioctadec-11-enoyl-sn-glycerol 3-phosphate => 1,2-Diacyl-sn-glycerol (dioctadec-11-enoyl, n-C18:1) + Phosphate  (periplasm)
   Genes: WP_078967203.1

75. Phosphatidylglycerol phosphate phosphatase (periplasm, n-C14:0) (PGPP140pp)
   H2O + Phosphatidylglycerophosphate (ditetradecanoyl, n-C14:0) => Phosphatidylglycerol (ditetradecanoyl, n-C14:0) + Phosphate  (periplasm)
   Genes: WP_078967203.1

76. Phosphatidylglycerol phosphate phosphatase (periplasm, n-C14:1) (PGPP141pp)
   H2O + Phosphatidylglycerophosphate (ditetradec-7-enoyl, n-C14:1) => Phosphatidylglycerol (ditetradec-7-enoyl, n-C14:1) + Phosphate  (periplasm)
   Genes: WP_078967203.1

77. Phosphatidylglycerol phosphate phosphatase (periplasm, n-C16:0) (PGPP160pp), EC 3.1.3.27
   H2O + Phosphatidylglycerophosphate (dihexadecanoyl, n-C16:0) => Phosphatidylglycerol (dihexadecanoyl, n-C16:0) + Phosphate  (periplasm)
   Genes: WP_078967203.1

78. Phosphatidylglycerol phosphate phosphatase (periplasm, n-C16:1) (PGPP161pp), EC 3.1.3.27
   H2O + Phosphatidylglycerophosphate (dihexadec-9-enoyl, n-C16:1) => Phosphatidylglycerol (dihexadec-9-enoyl, n-C16:1) + Phosphate  (periplasm)
   Genes: WP_078967203.1

79. Phosphatidylglycerol phosphate phosphatase (periplasm, n-C18:0) (PGPP180pp), EC 3.1.3.27
   H2O + Phosphatidylglycerophosphate (dioctadecanoyl, n-C18:0) => Phosphatidylglycerol (dioctadecanoyl, n-C18:0) + Phosphate  (periplasm)
   Genes: WP_078967203.1

80. Phosphatidylglycerol phosphate phosphatase (periplasm, n-C18:1) (PGPP181pp), EC 3.1.3.27
   H2O + Phosphatidylglycerophosphate (dioctadec-11-enoyl, n-C18:1) => Phosphatidylglycerol (dioctadec-11-enoyl, n-C18:1) + Phosphate  (periplasm)
   Genes: WP_078967203.1

81. Phospholipase A1 (phosphatidylethanolamine, n-C12:0) (periplasm) (PLIPA1E120pp)
   H2O + Phosphatidylethanolamine (didodecanoyl, n-C12:0) => 2-Acyl-sn-glycero-3-phosphoethanolamine (n-C12:0) + Dodecanoate (n-C12:0) + H+  (periplasm)

82. Phospholipase A1 (phosphatidylethanolamine, n-C14:0) (periplasm) (PLIPA1E140pp)
   H2O + Phosphatidylethanolamine (ditetradecanoyl, n-C14:0) => 2-Acyl-sn-glycero-3-phosphoethanolamine (n-C14:0) + H+ + Tetradecanoate (n-C14:0)  (periplasm)

83. Phospholipase A1 (phosphatidylethanolamine, n-C14:1) (periplasm) (PLIPA1E141pp)
   H2O + Phosphatidylethanolamine (ditetradec-7-enoyl, n-C14:1) => 2-Acyl-sn-glycero-3-phosphoethanolamine (n-C14:1) + H+ + Tetradecenoate (n-C14:1)  (periplasm)

84. Phospholipase A1 (phosphatidylethanolamine, n-C16:0) (periplasm) (PLIPA1E160pp), EC 3.1.1.32
   H2O + Phosphatidylethanolamine (dihexadecanoyl, n-C16:0) => 2-Acyl-sn-glycero-3-phosphoethanolamine (n-C16:0) + H+ + Hexadecanoate (n-C16:0)  (periplasm)

85. Phospholipase A1 (phosphatidylethanolamine, n-C16:1) (periplasm) (PLIPA1E161pp)
   H2O + Phosphatidylethanolamine (dihexadec-9enoyl, n-C16:1) => 2-Acyl-sn-glycero-3-phosphoethanolamine (n-C16:1) + H+ + Hexadecenoate (n-C16:1)  (periplasm)

86. Phospholipase A1 (phosphatidylethanolamine, n-C18:0) (periplasm) (PLIPA1E180pp), EC 3.1.1.32
   H2O + Phosphatidylethanolamine (dioctadecanoyl, n-C18:0) => 2-Acyl-sn-glycero-3-phosphoethanolamine (n-C18:0) + H+ + Octadecanoate (n-C18:0)  (periplasm)

87. Phospholipase A1 (phosphatidylethanolamine, n-C18:1) (periplasm) (PLIPA1E181pp)
   H2O + Phosphatidylethanolamine (dioctadec-11-enoyl, n-C18:1) => 2-Acyl-sn-glycero-3-phosphoethanolamine (n-C18:1) + H+ + Octadecenoate (n-C18:1)  (periplasm)

88. CDP-Diacylglycerol pyrophostatase (n-C12:0) (CDAPPA120), EC 3.6.1.26
   CDP-1,2-didodecanoylglycerol + H2O => CMP + 2 H+ + 1,2-didodecanoyl-sn-glycerol 3-phosphate  (cytosol)
   Genes: WP_078967221.1 or HEP81_RS01015

89. CDP-diacylglycerol synthetase (n-C12:0) (DASYN120), EC 2.7.7.41
   CTP + H+ + 1,2-didodecanoyl-sn-glycerol 3-phosphate => CDP-1,2-didodecanoylglycerol + Diphosphate  (cytosol)

90. Phosphatidate phosphatase (n-C12:0) (PAPA120)
   H2O + 1,2-didodecanoyl-sn-glycerol 3-phosphate => 1,2-Diacyl-sn-glycerol (didodecanoyl, n-C12:0) + Phosphate  (cytosol)
   Genes: WP_078967203.1

91. Diacylglycerol kinase (n-C12:0) (DAGK120)
   1,2-Diacyl-sn-glycerol (didodecanoyl, n-C12:0) + ATP => ADP + H+ + 1,2-didodecanoyl-sn-glycerol 3-phosphate  (cytosol)
   Genes: HEP81_RS13800

92. CDP-Diacylglycerol pyrophostatase (n-C14:0) (CDAPPA140), EC 3.6.1.26
   CDP-1,2-ditetradecanoylglycerol + H2O => CMP + 2 H+ + 1,2-ditetradecanoyl-sn-glycerol 3-phosphate  (cytosol)
   Genes: WP_078967221.1 or HEP81_RS01015

93. CDP-diacylglycerol synthetase (n-C14:0) (DASYN140), EC 2.7.7.41
   CTP + H+ + 1,2-ditetradecanoyl-sn-glycerol 3-phosphate => CDP-1,2-ditetradecanoylglycerol + Diphosphate  (cytosol)

94. Phosphatidate phosphatase (n-C14:0) (PAPA140)
   H2O + 1,2-ditetradecanoyl-sn-glycerol 3-phosphate => 1,2-Diacyl-sn-glycerol (ditetradecanoyl, n-C14:0) + Phosphate  (cytosol)
   Genes: WP_078967203.1

95. Diacylglycerol kinase (n-C14:0) (DAGK140)
   1,2-Diacyl-sn-glycerol (ditetradecanoyl, n-C14:0) + ATP => ADP + H+ + 1,2-ditetradecanoyl-sn-glycerol 3-phosphate  (cytosol)
   Genes: HEP81_RS13800

96. CDP-Diacylglycerol pyrophostatase (n-C14:1) (CDAPPA141), EC 3.6.1.26
   CDP-1,2-ditetradec-7-enoylglycerol + H2O => CMP + 2 H+ + 1,2-ditetradec-7-enoyl-sn-glycerol 3-phosphate  (cytosol)
   Genes: WP_078967221.1 or HEP81_RS01015

97. CDP-diacylglycerol synthetase (n-C14:1) (DASYN141), EC 2.7.7.41
   CTP + H+ + 1,2-ditetradec-7-enoyl-sn-glycerol 3-phosphate => CDP-1,2-ditetradec-7-enoylglycerol + Diphosphate  (cytosol)

98. Phosphatidate phosphatase (n-C14:1) (PAPA141)
   H2O + 1,2-ditetradec-7-enoyl-sn-glycerol 3-phosphate => 1,2-Diacyl-sn-glycerol (ditetradec-7-enoyl, n-C14:1) + Phosphate  (cytosol)
   Genes: WP_078967203.1

99. Diacylglycerol kinase (n-C14:1) (DAGK141)
   1,2-Diacyl-sn-glycerol (ditetradec-7-enoyl, n-C14:1) + ATP => ADP + H+ + 1,2-ditetradec-7-enoyl-sn-glycerol 3-phosphate  (cytosol)
   Genes: HEP81_RS13800

100. CDP-Diacylglycerol pyrophostatase (n-C16:1) (CDAPPA161), EC 3.6.1.26
   CDP-1,2-dihexadec-9-enoylglycerol + H2O => CMP + 2 H+ + 1,2-dihexadec-9-enoyl-sn-glycerol 3-phosphate  (cytosol)
   Genes: WP_078967221.1 or HEP81_RS01015

101. CDP-diacylglycerol synthetase (n-C16:1) (DASYN161), EC 2.7.7.41
   CTP + H+ + 1,2-dihexadec-9-enoyl-sn-glycerol 3-phosphate => CDP-1,2-dihexadec-9-enoylglycerol + Diphosphate  (cytosol)

102. Phosphatidate phosphatase (n-C16:1) (PAPA161)
   H2O + 1,2-dihexadec-9-enoyl-sn-glycerol 3-phosphate => 1,2-Diacyl-sn-glycerol (dihexadec-9-enoyl, n-C16:1) + Phosphate  (cytosol)
   Genes: WP_078967203.1

103. Diacylglycerol kinase (n-C16:1) (DAGK161)
   1,2-Diacyl-sn-glycerol (dihexadec-9-enoyl, n-C16:1) + ATP => ADP + H+ + 1,2-dihexadec-9-enoyl-sn-glycerol 3-phosphate  (cytosol)
   Genes: HEP81_RS13800

104. CDP-Diacylglycerol pyrophostatase (n-C18:1) (CDAPPA181), EC 3.6.1.26
   CDP-1,2-dioctadec-11-enoylglycerol + H2O => CMP + 2 H+ + 1,2-dioctadec-11-enoyl-sn-glycerol 3-phosphate  (cytosol)
   Genes: WP_078967221.1 or HEP81_RS01015

105. CDP-diacylglycerol synthetase (n-C18:1) (DASYN181), EC 2.7.7.41
   CTP + H+ + 1,2-dioctadec-11-enoyl-sn-glycerol 3-phosphate => CDP-1,2-dioctadec-11-enoylglycerol + Diphosphate  (cytosol)

106. Phosphatidate phosphatase (n-C18:1) (PAPA181)
   H2O + 1,2-dioctadec-11-enoyl-sn-glycerol 3-phosphate => 1,2-Diacyl-sn-glycerol (dioctadec-11-enoyl, n-C18:1) + Phosphate  (cytosol)
   Genes: WP_078967203.1

107. Diacylglycerol kinase (n-C18:1) (DAGK181)
   1,2-Diacyl-sn-glycerol (dioctadec-11-enoyl, n-C18:1) + ATP => ADP + H+ + 1,2-dioctadec-11-enoyl-sn-glycerol 3-phosphate  (cytosol)
   Genes: HEP81_RS13800